Organism: Fibroporia radiculosa. Proteins placed by automatic annotation (unreviewed entries).

Sub-pathway: 5-aminolevulinate from glycine
Step 1 of 1: 5-aminolevulinate synthase (EC 2.3.1.37). Genes: FIBRA_04922 (J4GQ27)
  succinyl-CoA + glycine + H(+) = 5-aminolevulinate + CO2 + CoA [RHEA:12921]

Sub-pathway: coproporphyrinogen-III from 5-aminolevulinate
Step 1 of 4: porphobilinogen synthase (EC 4.2.1.24). Genes: FIBRA_02301 (J4I8Z5)
  2 5-aminolevulinate = porphobilinogen + 2 H2O + H(+) [RHEA:24064]
Step 4 of 4: uroporphyrinogen decarboxylase (EC 4.1.1.37). Genes: FIBRA_07887 (J4I1L1)
  uroporphyrinogen III + 4 H(+) = coproporphyrinogen III + 4 CO2 [RHEA:19865]

Sub-pathway: protoporphyrin-IX from protoporphyrinogen-IX
Step 1 of 1: protoporphyrinogen oxidase (EC 1.3.3.4). Genes: FIBRA_02272 (J4G1I0)
  protoporphyrinogen IX + 3 O2 = protoporphyrin IX + 3 H2O2 [RHEA:25576]

Not placed at a step:
Other members. Genes: FIBRA_01785 (J4G165), FIBRA_01827 (J4G173), FIBRA_00432 (J4GHR7)

Pathway: protoporphyrin-IX biosynthesis (porphyrin-containing compound metabolism) in Fibroporia radiculosa.
